Pathway: Ubiquinone and other terpenoid-quinone biosynthesis - Tardiphaga alba
KEGG pathway talz00130
Organism: Tardiphaga alba (Prokaryotes > Bacteria > Alphaproteobacteria > Tardiphaga)
Projected from a reference pathway through KEGG orthologs, so not all of it need apply to this organism.
Class: Metabolism > Metabolism of cofactors and vitamins

Ubiquinone (UQ), also called coenzyme Q, and plastoquinone (PQ) are electron carriers in oxidative phosphorylation and photosynthesis, respectively. The quinoid nucleus of ubiquinone is derived from the shikimate pathway; 4-hydroxybenzoate is directly formed from chorismate in bacteria, while it can be formed from either chorismate or tyrosine in yeast. The following biosynthesis of terpenoid moiety involves reactions of prenylation, decarboxylation, and three hydroxylations alternating with three methylations. The order of these reactions are somewhat different between bacteria and yeast. Phylloquinone (vitamin K1), menaquinone (vitamin K2), and tocopherol (vitamin E) are fat-soluble vitamins. Phylloquinone is a compound present in all photosynthetic plants serving as a cofactor for photosystem I-mediated electron transport. Menaquinone is an obligatory component of the electron-transfer pathway in bacteria.

Ubiquinone biosynthesis, prokaryotes, chorismate (+ polyprenyl-PP) => ubiquinol (module M00117, partly present):
1) Chorismate <=> 4-Hydroxybenzoate. Reaction R01302. No gene is listed for this step.
2) 4-Hydroxybenzoate + all-trans-Polyprenyl diphosphate => 4-Hydroxy-3-polyprenylbenzoate. all-trans-Polyprenyl diphosphate + 4-Hydroxybenzoate <=> 4-Hydroxy-3-polyprenylbenzoate + Diphosphate (R05000, EC 2.5.1.39). Catalysed by 4-hydroxybenzoate polyprenyltransferase: RPMA_22405.
3) 4-Hydroxy-3-polyprenylbenzoate => 2-Polyprenylphenol. Reaction R04985. No gene is listed for this step.
4) 2-Polyprenylphenol => 2-Polyprenyl-6-hydroxyphenol. Reaction R08768. No gene is listed for this step.
5) 2-Polyprenyl-6-hydroxyphenol => 2-Polyprenyl-6-methoxyphenol. 2-Polyprenyl-6-hydroxyphenol + S-Adenosyl-L-methionine <=> 2-Polyprenyl-6-methoxyphenol + S-Adenosyl-L-homocysteine (R08769, EC 2.1.1.222). Catalysed by 2-polyprenyl-6-hydroxyphenyl methylase / 3-demethylubiquinone-9 3-methyltransferase: ubiG (RPMA_25510).
6) 2-Polyprenyl-6-methoxyphenol => 2-Methoxy-6-all-trans-polyprenyl-1,4-benzoquinol. 2-Polyprenyl-6-methoxyphenol + Oxygen <=> 2-Methoxy-6-all-trans-polyprenyl-1,4-benzoquinol + H2O (R12658, EC 1.14.13.-). Catalysed by 2-octaprenyl-6-methoxyphenol hydroxylase: RPMA_00810, RPMA_15220.
7) 2-Methoxy-6-all-trans-polyprenyl-1,4-benzoquinol => 5-Methoxy-2-methyl-3-(all-trans-polyprenyl)benzene-1,4-diol. S-Adenosyl-L-methionine + 2-Methoxy-6-all-trans-polyprenyl-1,4-benzoquinol <=> S-Adenosyl-L-homocysteine + 5-Methoxy-2-methyl-3-(all-trans-polyprenyl)benzene-1,4-diol (R09737, EC 2.1.1.201). Catalysed by demethylmenaquinone methyltransferase / 2-methoxy-6-polyprenyl-1,4-benzoquinol methylase: ubiE (RPMA_01630).
8) 5-Methoxy-2-methyl-3-(all-trans-polyprenyl)benzene-1,4-diol => 3-Demethylubiquinol. Reaction R12067. No gene is listed for this step.
9) 3-Demethylubiquinol => Ubiquinol. S-Adenosyl-L-methionine + 3-Demethylubiquinol <=> S-Adenosyl-L-homocysteine + Ubiquinol (R12657, EC 2.1.1.64). Catalysed by 2-polyprenyl-6-hydroxyphenyl methylase / 3-demethylubiquinone-9 3-methyltransferase: ubiG.

Further reactions:
- Demethylmenaquinol => Menaquinol. Demethylmenaquinol + S-Adenosyl-L-methionine <=> Menaquinol + S-Adenosyl-L-homocysteine (R09736, EC 2.1.1.163). Catalysed by demethylmenaquinone methyltransferase / 2-methoxy-6-polyprenyl-1,4-benzoquinol methylase: ubiE.
- Phylloquinone => Phylloquinol. Phylloquinone + NADH + H+ <=> Phylloquinol + NAD+ (R03816, EC 1.6.5.2). Catalysed by NAD(P)H dehydrogenase (quinone): wrbA (RPMA_24395); NAD(P)H dehydrogenase (quinone): RPMA_01770.
- Menaquinone => Menaquinol. Menaquinone + H+ + NADH <=> Menaquinol + NAD+ (R02964, EC 1.6.5.2). Catalysed by NAD(P)H dehydrogenase (quinone): wrbA; NAD(P)H dehydrogenase (quinone): RPMA_01770.
- 3-(4-Hydroxyphenyl)pyruvate => Homogentisate. 3-(4-Hydroxyphenyl)pyruvate + Oxygen <=> Homogentisate + CO2 (R02521, EC 1.13.11.27). Catalysed by 4-hydroxyphenylpyruvate dioxygenase: hppD (RPMA_02735).
- 2-Polyprenyl-6-methoxyphenol + Oxygen <=> 2-Polyprenyl-6-methoxy-1,4-benzoquinone + H2O (R08773, EC 1.14.13.-). Catalysed by 2-octaprenyl-6-methoxyphenol hydroxylase: RPMA_00810, RPMA_15220.
- 2-Polyprenyl-6-methoxy-1,4-benzoquinone + S-Adenosyl-L-methionine <=> 2-Polyprenyl-3-methyl-6-methoxy-1,4-benzoquinone + S-Adenosyl-L-homocysteine (R08774). Catalysed by demethylmenaquinone methyltransferase / 2-methoxy-6-polyprenyl-1,4-benzoquinol methylase: ubiE.
